# Cell wall organisation > cutin and suberin > cuticular lipid formation > acyl-reduction pathway

Organism: Gossypium hirsutum
Source: MapMan bin assignment (PLAZA 5.0)

Cell wall organisation > cutin and suberin > cuticular lipid formation > acyl-reduction pathway > fatty acyl CoA reductase (7):
- Gohir.A07G109100
- Gohir.D09G092901
- Gohir.A09G092900
- Gohir.A08G004500
- Gohir.D08G014800
- Gohir.A09G094650
- Gohir.D07G112800

Cell wall organisation > cutin and suberin > cuticular lipid formation > acyl-reduction pathway > wax ester synthase and diacylglycerol acyltransferase (9):
- Gohir.A07G137800
- Gohir.A07G137900
- Gohir.A13G115400
- Gohir.A13G165150
- Gohir.D07G142900
- Gohir.D07G143000
- Gohir.D08G107366
- Gohir.D13G118400
- Gohir.D13G168100

Identifier: 21.9.1.6
Parent bin: Cell wall organisation > cutin and suberin > cuticular lipid formation
Child terms with annotated genes: Cell wall organisation > cutin and suberin > cuticular lipid formation > acyl-reduction pathway > fatty acyl CoA reductase (7); Cell wall organisation > cutin and suberin > cuticular lipid formation > acyl-reduction pathway > wax ester synthase and diacylglycerol acyltransferase (9)
